A KEGG organism pathway
Organism: Acanthisitta chloris (rifleman) (Eukaryotes > Animals > Birds > Passeriformes)
The steps and any description are KEGG's general ones. This genome's genes are matched to them by orthology.

Reaction sequence 1:
(1) D-Galactose <=> alpha-D-Galactose (R10619, EC 5.1.3.3). Catalysed by aldose 1-epimerase: GALM (103806188).
(2) alpha-D-Galactose => alpha-D-Galactose 1-phosphate. ATP + alpha-D-Galactose <=> ADP + alpha-D-Galactose 1-phosphate (R01092, EC 2.7.1.6). Catalysed by galactokinase: GALK1 (103801100).
(3) alpha-D-Galactose 1-phosphate + UDP-glucose <=> UDP-alpha-D-galactose + D-Glucose 1-phosphate. UDP-glucose + alpha-D-Galactose 1-phosphate <=> D-Glucose 1-phosphate + UDP-alpha-D-galactose (R00955, EC 2.7.7.12). Catalysed by UDPglucose--hexose-1-phosphate uridylyltransferase: GALT (103807457).
(4) UDP-alpha-D-galactose <=> UDP-glucose. UDP-glucose <=> UDP-alpha-D-galactose (R00291, EC 5.1.3.2). Catalysed by UDP-glucose 4-epimerase: GALE (103808110).

Further reactions:
D-Galactose <=> Galactitol. D-Galactose + NADH + H+ <=> Galactitol + NAD+ (R01093, EC 1.1.1.21). Catalysed by aldehyde reductase: 103800707, 103804083, 103806000, 103806972, AKR1B1 (103808560).
D-Tagatose 6-phosphate <=> D-Tagatose 1,6-bisphosphate. D-Tagatose 6-phosphate + ATP <=> D-Tagatose 1,6-bisphosphate + ADP (R03236, EC 2.7.1.11). Catalysed by 6-phosphofructokinase 1: PFKP (103798626), PFKL (103804402), PFKM (103808316).
D-Tagatose 6-phosphate <=> D-Tagatose 1,6-bisphosphate. CTP + D-Tagatose 6-phosphate <=> CDP + D-Tagatose 1,6-bisphosphate (R03237, EC 2.7.1.11). Catalysed by 6-phosphofructokinase 1: PFKP, PFKL, PFKM.
D-Tagatose 6-phosphate <=> D-Tagatose 1,6-bisphosphate. UTP + D-Tagatose 6-phosphate <=> UDP + D-Tagatose 1,6-bisphosphate (R03238, EC 2.7.1.11). Catalysed by 6-phosphofructokinase 1: PFKP, PFKL, PFKM.
D-Tagatose 6-phosphate <=> D-Tagatose 1,6-bisphosphate. ITP + D-Tagatose 6-phosphate <=> IDP + D-Tagatose 1,6-bisphosphate (R03239, EC 2.7.1.11). Catalysed by 6-phosphofructokinase 1: PFKP, PFKL, PFKM.
D-Galactose <=> Galactitol. D-Galactose + NADPH + H+ <=> Galactitol + NADP+ (R01095, EC 1.1.1.21). Catalysed by aldehyde reductase: 103800707, 103804083, 103806000, 103806972, AKR1B1.
UDP-alpha-D-galactose => Lactose. UDP-alpha-D-galactose + D-Glucose <=> UDP + Lactose (R00503, EC 2.4.1.22). Catalysed by beta-1,4-galactosyltransferase 1: B4GALT1 (103801382); beta-1,4-galactosyltransferase 2: B4GALT2 (103797731).
Lactose => alpha-D-Glucose + D-Galactose. Lactose + H2O <=> alpha-D-Glucose + D-Galactose (R01678, EC 3.2.1.108, 3.2.1.23). Catalysed by lactase-phlorizin hydrolase: LCT (103797517); beta-galactosidase: GLB1 (103809227).
alpha-D-Glucose <=> alpha-D-Glucose 6-phosphate. ATP + alpha-D-Glucose <=> ADP + alpha-D-Glucose 6-phosphate (R01786, EC 2.7.1.1, 2.7.1.2). Catalysed by hexokinase: 103802944, HKDC1 (103806257); glucokinase: GCK (103801984).
alpha-D-Glucose 6-phosphate <=> alpha-D-Glucose. alpha-D-Glucose 6-phosphate + H2O <=> alpha-D-Glucose + Orthophosphate (R01788, EC 3.1.3.9). Catalysed by glucose-6-phosphatase: G6PC2 (103803588), G6PC1 (103808798), G6PC3 (103812038).
alpha-D-Galactosyl-(1->3)-1D-myo-inositol <=> D-Galactose + myo-Inositol. alpha-D-Galactosyl-(1->3)-1D-myo-inositol + H2O <=> myo-Inositol + D-Galactose (R01194, EC 3.2.1.22). Catalysed by alpha-galactosidase: GLA (103808117).
Raffinose => Sucrose. Raffinose + H2O <=> D-Galactose + Sucrose (R01103, EC 3.2.1.22). Catalysed by alpha-galactosidase: GLA.
Sucrose => D-Glucose + D-Fructose. Sucrose + H2O <=> D-Fructose + D-Glucose (R00801, EC 3.2.1.20). Catalysed by lysosomal alpha-glucosidase: GAA (103800648), 103808077; neutral alpha-glucosidase C: 103806978.
Melibiose => D-Galactose + D-Glucose. Melibiose + H2O <=> D-Galactose + D-Glucose (R01101, EC 3.2.1.22). Catalysed by alpha-galactosidase: GLA.
Stachyose => D-Galactose + Raffinose. Stachyose + H2O <=> Raffinose + D-Galactose (R03634, EC 3.2.1.22). Catalysed by alpha-galactosidase: GLA.
D-Gal alpha 1->6D-Gal alpha 1->6D-Glucose => Melibiose + D-Galactose. D-Gal alpha 1->6D-Gal alpha 1->6D-Glucose + H2O <=> D-Galactose + Melibiose (R05549, EC 3.2.1.22). Catalysed by alpha-galactosidase: GLA.
D-Glucose 1-phosphate <=> UDP-glucose. UTP + D-Glucose 1-phosphate <=> Diphosphate + UDP-glucose (R00289, EC 2.7.7.9). Catalysed by UTP--glucose-1-phosphate uridylyltransferase: UGP2 (103797374).
D-Glucose 1-phosphate <=> alpha-D-Glucose 6-phosphate (R00959, EC 5.4.2.2). Catalysed by phosphoglucomutase: PGM1 (103811719); phosphoglucomutase / phosphopentomutase: PGM2 (103809209).
3-beta-D-Galactosyl-sn-glycerol <=> Glycerol + D-Galactose. 3-beta-D-Galactosyl-sn-glycerol + H2O <=> D-Galactose + Glycerol (R01104, EC 3.2.1.22). Catalysed by alpha-galactosidase: GLA.
Epimelibiose <=> D-Mannose + D-Galactose. Epimelibiose + H2O <=> D-Mannose + D-Galactose (R01329, EC 3.2.1.22). Catalysed by alpha-galactosidase: GLA.
Melibiitol <=> D-Sorbitol + D-Galactose. Melibiitol + H2O <=> D-Sorbitol + D-Galactose (R02926, EC 3.2.1.22). Catalysed by alpha-galactosidase: GLA.

This pathway is Galactose metabolism - Acanthisitta chloris (rifleman).
KEGG pathway achl00052
Class: Metabolism > Carbohydrate metabolism

Modules complete in this genome:
Galactose degradation, Leloir pathway, galactose => alpha-D-glucose-1P (M00632)
UDP-Gal biosynthesis, Gal => UDP-Gal (M00554)
